A KEGG organism pathway
Organism: Lacipirellula limnantheis (Prokaryotes > Bacteria > Planctomycetota > Lacipirellula)
Projected from a reference pathway through KEGG orthologs, so not all of it need apply to this organism.

[Reaction sequence 1]
1) L-Glutamate => N-Acetyl-L-glutamate. Acetyl-CoA + L-Glutamate <=> CoA + N-Acetyl-L-glutamate (R00259, EC 2.3.1.1). Catalysed by glutamate N-acetyltransferase / amino-acid N-acetyltransferase: argJ (I41_18950).
2) N-Acetyl-L-glutamate => N-Acetyl-L-glutamate 5-phosphate. ATP + N-Acetyl-L-glutamate <=> ADP + N-Acetyl-L-glutamate 5-phosphate (R02649, EC 2.7.2.8). Catalysed by acetylglutamate kinase: argB (I41_13400).
3) N-Acetyl-L-glutamate 5-phosphate => N-Acetyl-L-glutamate 5-semialdehyde. N-Acetyl-L-glutamate 5-semialdehyde + Orthophosphate + NADP+ <=> N-Acetyl-L-glutamate 5-phosphate + NADPH + H+ (R03443, EC 1.2.1.38). Catalysed by N-acetyl-gamma-glutamyl-phosphate reductase: argC (I41_18960).
4) N-Acetyl-L-glutamate 5-semialdehyde => N-Acetylornithine. N-Acetylornithine + 2-Oxoglutarate <=> N-Acetyl-L-glutamate 5-semialdehyde + L-Glutamate (R02283, EC 2.6.1.11). Catalysed by acetylornithine/N-succinyldiaminopimelate aminotransferase: argD_1 (I41_13410).
5) N-Acetylornithine => L-Ornithine. N-Acetylornithine + H2O <=> Acetate + L-Ornithine (R00669, EC 3.5.1.16). Catalysed by acetylornithine deacetylase: argE (I41_45570). Alternatively: N-Acetylornithine + L-Glutamate <=> L-Ornithine + N-Acetyl-L-glutamate (R02282, EC 2.3.1.35). Catalysed by glutamate N-acetyltransferase / amino-acid N-acetyltransferase: argJ.

[Reaction sequence 2]
1) Ammonia => L-Glutamine. ATP + L-Glutamate + Ammonia <=> ADP + Orthophosphate + L-Glutamine (R00253, EC 6.3.1.2). Catalysed by glutamine synthetase: glnA (I41_04100), glnII (I41_04110).
2) L-Glutamine => Carbamoyl phosphate. 2 ATP + L-Glutamine + HCO3- + H2O <=> 2 ADP + Orthophosphate + L-Glutamate + Carbamoyl phosphate (R00575, EC 6.3.5.5). Catalysed by carbamoyl-phosphate synthase large subunit: carB (I41_55390); carbamoyl-phosphate synthase small subunit: carA (I41_13000).
3) Carbamoyl phosphate => L-Citrulline. Carbamoyl phosphate + L-Ornithine <=> Orthophosphate + L-Citrulline (R01398, EC 2.1.3.3). Catalysed by ornithine carbamoyltransferase: argF (I41_13420).
4) L-Citrulline => N-(L-Arginino)succinate. ATP + L-Citrulline + L-Aspartate <=> AMP + Diphosphate + N-(L-Arginino)succinate (R01954, EC 6.3.4.5). Catalysed by argininosuccinate synthase: argG (I41_34930).
5) N-(L-Arginino)succinate => L-Arginine. N-(L-Arginino)succinate <=> Fumarate + L-Arginine (R01086, EC 4.3.2.1). Catalysed by argininosuccinate lyase: I41_55590.
6) L-Arginine => CO2 + Ammonia. L-Arginine + 2 H2O <=> L-Ornithine + CO2 + 2 Ammonia (R13308, EC 3.5.3.27). Catalysed by arginine dihydrolase: I41_20940.

[Further reactions]
* N-Acetyl-L-citrulline => L-Citrulline. N-Acetyl-L-citrulline + H2O <=> Acetate + L-Citrulline (R09107, EC 3.5.1.16). Catalysed by acetylornithine deacetylase: argE.
* L-Glutamate <=> Ammonia. L-Glutamate + NAD+ + H2O <=> 2-Oxoglutarate + Ammonia + NADH + H+ (R00243, EC 1.4.1.3). Catalysed by glutamate dehydrogenase (NAD(P)+): gdhA (I41_35090).
* L-Glutamate <=> Ammonia. L-Glutamate + NADP+ + H2O <=> 2-Oxoglutarate + Ammonia + NADPH + H+ (R00248, EC 1.4.1.3). Catalysed by glutamate dehydrogenase (NAD(P)+): gdhA.
* L-Glutamine => Ammonia. L-Glutamine + H2O <=> L-Glutamate + Ammonia (R00256, EC 3.5.1.2, 6.3.5.5). Catalysed by glutaminase: glsA1 (I41_23740); carbamoyl-phosphate synthase large subunit: carB; carbamoyl-phosphate synthase small subunit: carA; phosphoribosylformylglycinamidine synthase subunit PurQ / glutaminase: purQ (I41_09640).
* 2-Oxoglutarate => L-Glutamate. L-Aspartate + 2-Oxoglutarate <=> Oxaloacetate + L-Glutamate (R00355, EC 2.6.1.1). Catalysed by aspartate aminotransferase: aspC_2 (I41_52400).

Name of this pathway: Arginine biosynthesis - Lacipirellula limnantheis
KEGG pathway llh00220
Class: Metabolism > Amino acid metabolism

[Modules complete in this genome]
* Ornithine biosynthesis, glutamate => ornithine (M00028)
* Arginine biosynthesis, ornithine => arginine (M00844)
* Ornithine-ammonia cycle (M00978)
